Organism: Cyanidioschyzon merolae
Source: MapMan bin assignment (Mercator4 X4, Ensembl Plants 39)

Branching enzyme (1):
CMH144C

Debranching enzyme (2):
CYME_CMI294C, CYME_CMS197C

MapMan bin: Carbohydrate metabolism > starch metabolism > synthesis
Identifier: 3.2.1
Parent bin: Carbohydrate metabolism > starch metabolism
Child terms with annotated genes: Carbohydrate metabolism > starch metabolism > synthesis > starch branching enzyme (1); Carbohydrate metabolism > starch metabolism > synthesis > starch debranching enzyme (2)
